KBase model GCF_001444365.1: One carbon pool by folate
Organism: Colwellia sp. MT41
6 reactions and 5 genes.
The model file names no subsystems; reactions are grouped by the subsystem or pathway that their identifiers have in BiGG, VMH, KEGG or MetaCyc, so a group may be only a fragment of its pathway.

1. 5,10-methylenetetrahydrofolate:NADP+ oxidoreductase, EC 1.5.1.5
   NADP + 5-10-Methylenetetrahydrofolate ⇌ NADPH + 5-10-Methenyltetrahydrofolate  (cytosol)
   Genes: CMT41_RS13180 and CMT41_RS05145

2. 5,10-Methenyltetrahydrofolate 5-hydrolase(decyclizing), EC 3.5.4.9
   H2O + 5-10-Methenyltetrahydrofolate ⇌ H+ + 10-Formyltetrahydrofolate  (cytosol)
   Genes: CMT41_RS13180 and CMT41_RS05145

3. 5-Formyltetrahydrofolate cyclo-ligase (ADP-forming), EC 6.3.3.2
   ATP + 5-Formyltetrahydrofolate → ADP + Phosphate + 5-10-Methenyltetrahydrofolate  (cytosol)
   Genes: CMT41_RS12595

4. 5,6,7,8-Tetrahydrofolate:NADP+ oxidoreductase, EC 1.5.1.3
   NADP + Tetrahydrofolate ⇌ NADPH + H+ + Dihydrofolate  (cytosol)
   Genes: CMT41_RS08790 or CMT41_RS15740

5. Dihydrofolate:NADP+ oxidoreductase, EC 1.5.1.3
   NADP + Dihydrofolate ⇌ NADPH + H+ + Folate  (cytosol)
   Genes: CMT41_RS08790 or CMT41_RS15740

6. 5-methyltetrahydrofolate:NAD+ oxidoreductase, EC 1.5.1.20
   NADH + H+ + 5-10-Methylenetetrahydrofolate → NAD + 5-Methyltetrahydrofolate  (cytosol)